Ubiquinone biosynthesis in Burkholderia seminalis

Class: Cofactor biosynthesis. Proteins placed by automatic annotation (unreviewed entries).

Member: 2-methoxy-6-polyprenyl-1,4-benzoquinol methylase (EC 2.1.1.201); demethylmenaquinone methyltransferase (EC 2.1.1.163). Genes: ubiE (DT99_014360, A0A8A8D0U7)
  a 2-methoxy-6-(all-trans-polyprenyl)benzene-1,4-diol + S-adenosyl-L-methionine = a 5-methoxy-2-methyl-3-(all-trans-polyprenyl)benzene-1,4-diol + S-adenosyl-L-homocysteine + H(+) [RHEA:28286]
  a 2-demethylmenaquinol + S-adenosyl-L-methionine = a menaquinol + S-adenosyl-L-homocysteine + H(+) [RHEA:42640]
Other members. Genes: ubiJ (DT99_014350, A0A8A8D0K7), DT99_003400 (A0A8A8D3C6)
